Organism: Collimonas fungivorans Ter331, genome GCF_000221045.1 (Betaproteobacteria); 2 of 2 orthologous groups of one pathway present.

- AceA, Isocitrate lyase (COG2224; EC 4.1.3.1): CFU_RS08040 (WP_014005539.1, 431 aa)
- AceB, Malate synthase (COG2225; EC 2.3.3.9): CFU_RS12470 (WP_014006398.1, 528 aa)

Pathway or system: TCA cycle, glyoxylate bypass.
